L-histidine biosynthesis in Leptospira neocaledonica

Class: Amino-acid biosynthesis. Proteins placed by automatic annotation (unreviewed entries).

Sub-pathway: L-histidine from 5-phospho-alpha-D-ribose 1-diphosphate
Step 1 of 9: ATP phosphoribosyltransferase (EC 2.4.2.17). Genes: hisG (CH365_10710, A0A2M9ZYT2)
  1-(5-phospho-beta-D-ribosyl)-ATP + diphosphate = 5-phospho-alpha-D-ribose 1-diphosphate + ATP [RHEA:18473]
Step 2 of 9: phosphoribosyl-ATP diphosphatase (EC 3.6.1.31). Genes: hisE (CH365_09880, A0A2M9ZYE0)
  1-(5-phospho-beta-D-ribosyl)-ATP + H2O = 1-(5-phospho-beta-D-ribosyl)-5'-AMP + diphosphate + H(+) [RHEA:22828]
Step 3 of 9: phosphoribosyl-AMP cyclohydrolase (EC 3.5.4.19). Genes: CH365_08815 (A0A2N0A021)
  1-(5-phospho-beta-D-ribosyl)-5'-AMP + H2O = 1-(5-phospho-beta-D-ribosyl)-5-[(5-phospho-beta-D-ribosylamino)methylideneamino]imidazole-4-carboxamide [RHEA:20049]
Step 4 of 9: 1-(5-phosphoribosyl)-5-[(5-phosphoribosylamino)methylideneamino]imidazole-4-carboxamide isomerase (EC 5.3.1.16). Genes: hisA (CH365_06770, A0A2N0A1M6)
  1-(5-phospho-beta-D-ribosyl)-5-[(5-phospho-beta-D-ribosylamino)methylideneamino]imidazole-4-carboxamide = 5-[(5-phospho-1-deoxy-D-ribulos-1-ylimino)methylamino]-1-(5-phospho-beta-D-ribosyl)imidazole-4-carboxamide [RHEA:15469]
Step 5 of 9: imidazole glycerol-phosphate synthase (EC 4.3.2.10). Genes: hisF (CH365_01815, A0A2N0A3S7)
  5-[(5-phospho-1-deoxy-D-ribulos-1-ylimino)methylamino]-1-(5-phospho-beta-D-ribosyl)imidazole-4-carboxamide + L-glutamine = D-erythro-1-(imidazol-4-yl)glycerol 3-phosphate + 5-amino-1-(5-phospho-beta-D-ribosyl)imidazole-4-carboxamide + L-glutamate + H(+) [RHEA:24793]
Step 5 of 9: imidazole glycerol-phosphate synthase (EC 4.3.2.10); glutaminase (EC 3.5.1.2). Genes: hisH (CH365_06765, A0A2N0A1B4)
  5-[(5-phospho-1-deoxy-D-ribulos-1-ylimino)methylamino]-1-(5-phospho-beta-D-ribosyl)imidazole-4-carboxamide + L-glutamine = D-erythro-1-(imidazol-4-yl)glycerol 3-phosphate + 5-amino-1-(5-phospho-beta-D-ribosyl)imidazole-4-carboxamide + L-glutamate + H(+) [RHEA:24793]
  L-glutamine + H2O = L-glutamate + NH4(+) [RHEA:15889]
Step 6 of 9: imidazoleglycerol-phosphate dehydratase (EC 4.2.1.19). Genes: hisB (CH365_06760, A0A2N0A1D3)
  D-erythro-1-(imidazol-4-yl)glycerol 3-phosphate = 3-(imidazol-4-yl)-2-oxopropyl phosphate + H2O [RHEA:11040]
Step 7 of 9: histidinol-phosphate transaminase (EC 2.6.1.9). Genes: hisC (CH365_11055, A0A2M9ZZ61)
  L-histidinol phosphate + 2-oxoglutarate = 3-(imidazol-4-yl)-2-oxopropyl phosphate + L-glutamate [RHEA:23744]
Step 9 of 9: histidinol dehydrogenase (EC 1.1.1.23). Genes: hisD (CH365_01860, A0A2N0A3U7)
  L-histidinol + 2 NAD(+) + H2O = L-histidine + 2 NADH + 3 H(+) [RHEA:20641]
